Organism: Domibacillus DTU 2020 1001157 1 SI ALB TIR 016, genome GCF_032341995.1 (Bacilli); 8 of 8 orthologous groups of one pathway present.

- UbiE, Ubiquinone/menaquinone biosynthesis C-methylase UbiE/MenG (COG2226): RRU94_RS01380 (WP_315691475.1, 261 aa), RRU94_RS04235 (WP_315690517.1, 140 aa), RRU94_RS05335 (WP_315690771.1, 200 aa), RRU94_RS15110 (WP_315695368.1, 233 aa), RRU94_RS16785 (WP_315692018.1, 255 aa), RRU94_RS24225 (WP_315693401.1, 260 aa), RRU94_RS24500 (WP_315693430.1, 246 aa)
- CypX, Cytochrome P450 (COG2124; EC 1.14.14.46): RRU94_RS03885 (WP_315691876.1, 1061 aa), RRU94_RS17215 (WP_315692092.1, 402 aa), RRU94_RS25100 (WP_315693556.1, 419 aa)
  a C2-C8-saturated long-chain fatty acyl-[ACP] + 2 reduced [flavodoxin] + 3 O2 = 6-carboxyhexanoyl-[ACP] + a fatty aldehyde + 2 oxidized [flavodoxin] + 3 H2O + 3 H(+)
- BioW, Pimeloyl-CoA synthetase (COG1424; EC 6.2.1.14): RRU94_RS17190 (WP_315692088.1, 258 aa)
  heptanedioate + ATP + CoA = 6-carboxyhexanoyl-CoA + AMP + diphosphate
- BioF, 7-keto-8-aminopelargonate synthetase (COG0156; EC 2.3.1.47): RRU94_RS17200 (WP_315692090.1, 389 aa)
  6-carboxyhexanoyl-[ACP] + L-alanine + H(+) = (8S)-8-amino-7-oxononanoate + holo-[ACP] + CO2
- BioA, Adenosylmethionine-8-amino-7-oxononanoate aminotransferase (COG0161; EC 2.6.1.62): RRU94_RS00640 (WP_315691360.1, 449 aa), RRU94_RS03670 (WP_315691845.1, 446 aa), RRU94_RS03695 (WP_315691849.1, 451 aa), RRU94_RS17195 (WP_315692089.1, 449 aa), RRU94_RS22365 (WP_315693052.1, 440 aa)
  (8S)-8-amino-7-oxononanoate + S-adenosyl-L-methionine = S-adenosyl-4-methylsulfanyl-2-oxobutanoate + (7R,8S)-7,8-diammoniononanoate
- BioD, Dethiobiotin synthetase (COG0132; EC 6.3.3.3): RRU94_RS17205 (WP_315692091.1, 234 aa)
  (7R,8S)-7,8-diammoniononanoate + CO2 + ATP = (4R,5S)-dethiobiotin + ADP + phosphate + 3 H(+)
- BioB, Biotin synthase (COG0502; EC 2.8.1.6): RRU94_RS16475 (WP_315695856.1, 330 aa)
  (4R,5S)-dethiobiotin + (sulfur carrier)-SH + 2 reduced [2Fe-2S]-[ferredoxin] + 2 S-adenosyl-L-methionine = (sulfur carrier)-H + biotin + 2 5'-deoxyadenosine + 2 L-methionine + 2 oxidized [2Fe-2S]-[ferredoxin]
- BirA2, Biotin-protein ligase (COG0340; EC 6.3.4.15): RRU94_RS15235 (WP_315695411.1, 324 aa)
  biotin + L-lysyl-[protein] + ATP = N(6)-biotinyl-L-lysyl-[protein] + AMP + diphosphate + H(+)

Pathway or system: Biotin biosynthesis.
